Protein glycosylation in Actinosynnema pretiosum

Class: Protein modification. Proteins placed by automatic annotation (unreviewed entries).

Other members. Genes: CNX65_03150 (A0A290Z080)
